Pathway: Fluorobenzoate degradation - Bradyrhizobium huanghuaihaiense CB3035
KEGG pathway bhua00364
Organism: Bradyrhizobium huanghuaihaiense CB3035
The steps and any description are KEGG's general ones. This genome's genes are matched to them by orthology.
Only part of this genome's gene assignments is listed here.
Class: Metabolism > Xenobiotics biodegradation and metabolism

Reactions
Bromoxynil => 3,5-Dibromo-4-hydroxybenzamide. Bromoxynil + H2O <=> 3,5-Dibromo-4-hydroxybenzamide (R07780, EC 4.2.1.84). Catalysed by nitrile hydratase subunit alpha: nthA (N2603_22050); nitrile hydratase subunit beta: nthB (N2603_22045).
